Organism: Saprospira grandis str. Lewin. Proteins placed by automatic annotation (unreviewed entries).

Sub-pathway: L-homoserine from L-aspartate
Step 1 of 3: aspartate kinase (EC 2.7.2.4). Genes: lysC (SGRA_3399, H6L1P6)
  L-aspartate + ATP = 4-phospho-L-aspartate + ADP [RHEA:23776]
Step 2 of 3: aspartate-semialdehyde dehydrogenase (EC 1.2.1.11). Genes: asd (SGRA_2574, H6L6Q6)
  L-aspartate 4-semialdehyde + phosphate + NADP(+) = 4-phospho-L-aspartate + NADPH + H(+) [RHEA:24284]

Sub-pathway: L-methionine from L-homocysteine (MetH route)
Step 1 of 1: methionine synthase (EC 2.1.1.13). Genes: metH (SGRA_2631, H6L831)
  (6S)-5-methyl-5,6,7,8-tetrahydrofolate + L-homocysteine = (6S)-5,6,7,8-tetrahydrofolate + L-methionine [RHEA:11172]

Pathway: L-methionine biosynthesis via de novo pathway (amino-acid biosynthesis) in Saprospira grandis str. Lewin.
